A KEGG organism pathway
Organism: Streptomyces bungoensis E-12
The steps and any description are KEGG's general ones. This genome's genes are matched to them by orthology.
Only part of this genome's gene assignments is listed here.

[Reactions]
  3-(Imidazol-4-yl)-2-oxopropyl phosphate <=> L-Histidinol phosphate. L-Histidinol phosphate + 2-Oxoglutarate <=> 3-(Imidazol-4-yl)-2-oxopropyl phosphate + L-Glutamate (R03243, EC 2.6.1.9). Catalysed by histidinol-phosphate aminotransferase: hisC_1 (ACETH9_07540), cobC (ACETH9_16510), ACETH9_18530, hisC_2 (ACETH9_34960).
  L-Histidinol phosphate => L-Histidinol. L-Histidinol phosphate + H2O <=> L-Histidinol + Orthophosphate (R03013, EC 3.1.3.15). Catalysed by histidinol-phosphatase: hisN (ACETH9_47930).
  L-Glutamate + L-Cysteine => gamma-L-Glutamyl-L-cysteine. ATP + L-Glutamate + L-Cysteine <=> ADP + Orthophosphate + gamma-L-Glutamyl-L-cysteine (R00894, EC 6.3.2.2). Catalysed by glutamate---cysteine ligase: egtA (ACETH9_65680).

Name of this pathway: Histidine metabolism - Streptomyces bungoensis E-12
KEGG pathway sbun00340
Class: Metabolism > Amino acid metabolism
